Propanoate degradation in Labedella populi

Class: Organic acid metabolism. Proteins placed by automatic annotation (unreviewed entries).

Member: aconitate hydratase (EC 4.2.1.3). Genes: acnA (ELQ92_10595, A0A444QBH8)
  citrate = D-threo-isocitrate [RHEA:10336]
Member: methylisocitrate lyase (EC 4.1.3.30). Genes: prpB (ELQ92_11980, A0A444Q6L0)
  (2S,3R)-3-hydroxybutane-1,2,3-tricarboxylate = pyruvate + succinate [RHEA:16809]
Member: 3-isopropylmalate dehydratase (EC 4.2.1.33). Genes: leuC (ELQ92_08765, A0A3S3ZRZ1)
  (2R,3S)-3-isopropylmalate = (2S)-2-isopropylmalate [RHEA:32287]
